Organism: Promicromonospora citrea. Proteins placed by automatic annotation (unreviewed entries).

Sub-pathway: D-fructose 6-phosphate from N-acetylneuraminate
Step 5 of 5: glucosamine-6-phosphate deaminase (EC 3.5.99.6). Genes: nagB (GCM10010102_21740, A0A8H9L5D6)
  alpha-D-glucosamine 6-phosphate + H2O = beta-D-fructose 6-phosphate + NH4(+) [RHEA:12172]

Pathway: N-acetylneuraminate degradation (amino-sugar metabolism) in Promicromonospora citrea.
